# DNA replication - Dysgonomonas sp. HDW5A
KEGG pathway dys03030
Organism: Dysgonomonas sp. HDW5A (Prokaryotes > Bacteria > Bacteroidota > Dysgonomonas)
Genes are placed on KEGG's reference pathway by orthology. The organism may not use every step.
Class: Genetic Information Processing > Replication and repair

A complex network of interacting proteins and enzymes is required for DNA replication. Generally, DNA replication follows a multistep enzymatic pathway. At the DNA replication fork, a DNA helicase (DnaB or MCM complex) precedes the DNA synthetic machinery and unwinds the duplex parental DNA in cooperation with the SSB or RPA. On the leading strand, replication occurs continuously in a 5 to 3 direction, whereas on the lagging strand, DNA replication occurs discontinuously by synthesis and joining of short Okazaki fragments. In prokaryotes, the leading strand replication apparatus consists of a DNA polymerase (pol III core), a sliding clamp (beta), and a clamp loader (gamma delta complex). The DNA primase (DnaG) is needed to form RNA primers. Normally, during replication of the lagging-strand DNA template, an RNA primer is removed either by an RNase H or by the 5 to 3 exonuclease activity of DNA pol I, and the DNA ligase joins the Okazaki fragments. In eukaryotes, three DNA polymerases (alpha, delta, and epsilon) have been identified. DNA primase forms a permanent complex with DNA polymerase alpha. PCNA and RFC function as a clamp and a clamp loader. FEN 1 and RNase H1 remove the RNA from the Okazaki fragments and DNA ligase I joins the DNA.

## Genes
  G7050_10835: 3'-5' exonuclease [K02342; EC 2.7.7.7]
  G7050_16540: 3'-5' exonuclease [K02342; EC 2.7.7.7]
  dnaE (G7050_08820): DNA polymerase III subunit alpha [K02337; EC 2.7.7.7]
  G7050_02015: DNA polymerase III subunit delta' [K02341; EC 2.7.7.7]
  holA (G7050_04275): DNA polymerase III subunit delta [K02340; EC 2.7.7.7]
  dnaN (G7050_02870): DNA polymerase III subunit beta [K02338; EC 2.7.7.7]
  dnaN (G7050_16545): DNA polymerase III subunit beta [K02338; EC 2.7.7.7]
  G7050_02825: replicative DNA helicase [K02314; EC 5.6.2.3]
  dnaB (G7050_15625): replicative DNA helicase [K02314; EC 5.6.2.3]
  dnaG (G7050_08960): DNA primase [K02316; EC 2.7.7.101]
  ssb (G7050_01845): single-stranded DNA-binding protein [K03111]
  G7050_13270: ribonuclease H [K03469; EC 3.1.26.4]
  G7050_09520: ribonuclease HII [K03470; EC 3.1.26.4]
  polA (G7050_06910): DNA polymerase I [K02335; EC 2.7.7.7]
  ligA (G7050_02125): NAD-dependent DNA ligase LigA [K01972; EC 6.5.1.2]
